Oxidoreductases: acting on the CH-NH group of donors (EC 1.5) in the metabolic network rhea_NEIG1 of Neisseria gonorrhoeae (strain ATCC 700825 / FA 1090)

- methylenetetrahydrofolate dehydrogenase (NADP(+)): (6R)-5,10-methylene-5,6,7,8-tetrahydrofolate + NADP(+) <=> (6R)-5,10-methenyltetrahydrofolate + NADPH [generic compartment 1]. Genes: NGO1999. EC 1.5.1.5
